Quorum sensing - Thiomicrorhabdus xiamenensis
KEGG pathway txa02024
Organism: Thiomicrorhabdus xiamenensis (Prokaryotes > Bacteria > other Gammaproteobacteria > Thiomicrorhabdus)
The steps and any description are KEGG's general ones. This genome's genes are matched to them by orthology.
Class: Cellular Processes > Cellular community - prokaryotes

Quorum sensing (QS) is a regulatory system that allows bacteria to share information about cell density and adjust gene expression accordingly. All QS bacteria produce and release chemical signal molecules called autoinducers (AIs) that increase in concentration as a function of cell density. The most commonly studied AIs belong to one of the following three categories: acylated homoserine lactones, also referred to as AI-1, used by Gram-negative bacteria; peptide signals, used by Gram-positive bacteria; and AI-2, used by both Gram-negative and Gram-positive bacteria. QS can be divided into at least 4 steps: production of AIs by the bacterial cell; release of AIs, either actively or passively, into the surrounding environment; recognition of AIs by specific receptors; and leading to changes in gene regulation once they exceed a threshold concentration. The processes controlled by QS include virulence, competence, conjugation, antibiotic production, motility, sporulation, and biofilm formation.

Interactions and regulation (reference wiring, genes placed by orthology):
Key: -> activation, -| inhibition, => induced expression, =| repressed expression, --- binding, -+- dissociation, ..> indirect effect, -/- lost interaction, ... state change.
luxS is linked to R-THMF (relation type not given)

Genes:
luxS (HQN79_11370): S-ribosylhomocysteine lyase [K07173; EC 4.4.1.21]
hfq (HQN79_05525): RNA chaperone Hfq [K03666]
HQN79_10730: anthranilate synthase component I [K01657; EC 4.1.3.27]
HQN79_10725: aminodeoxychorismate/anthranilate synthase component II [K01658; EC 4.1.3.27]
HQN79_07480: 3-deoxy-7-phosphoheptulonate synthase [K01626; EC 2.5.1.54]
HQN79_03045: N-acyl homoserine lactonase family protein [K13075; EC 3.1.1.81]
HQN79_05715: cyclic nucleotide-binding domain-containing protein [K10914]
ribD (HQN79_07510): bifunctional diaminohydroxyphosphoribosylaminopyrimidine deaminase/5-amino-6-(5-phosphoribosylamino)uracil reductase RibD [K11752; EC 3.5.4.26, 1.1.1.193]
HQN79_05860: ABC transporter substrate-binding protein [K02035]
HQN79_06730: ABC transporter substrate-binding protein [K02035]
HQN79_05865: ABC transporter permease [K02033]
HQN79_06705: ABC transporter permease [K02033]
HQN79_05870: ABC transporter permease [K02034]
HQN79_06700: ABC transporter permease [K02034]
HQN79_05875: ABC transporter ATP-binding protein [K02031, K02032]
yidC (HQN79_11965): membrane protein insertase YidC [K03217]
secE (HQN79_01920): preprotein translocase subunit SecE [K03073]
secG (HQN79_04445): preprotein translocase subunit SecG [K03075]
secY (HQN79_02085): preprotein translocase subunit SecY [K03076]
yajC (HQN79_09485): preprotein translocase subunit YajC [K03210]
secA (HQN79_03655): preprotein translocase subunit SecA [K03070; EC 7.4.2.8]
ftsY (HQN79_01565): signal recognition particle-docking protein FtsY [K03110]
secB (HQN79_01480): protein-export chaperone SecB [K03071]
ffh (HQN79_09155): signal recognition particle protein [K03106; EC 3.6.5.4]

Compounds on the reference map, across all species:
Oxygen; Orthophosphate; Sulfate; Succinate semialdehyde; 4-Aminobutanoate; L-Noradrenaline; L-Adrenaline; L-Fucose; N-Butyryl-L-homoserine lactone; N-(3-Oxooctanoyl)homoserine lactone; N-Heptanoylhomoserine lactone; N-(3-Hydroxy-7-cis-tetradecenoyl)homoserine lactone; 2-Heptyl-3-hydroxy-quinolone; AI-2; 3',5'-Cyclic diGMP; CAI-1; N-Acyl-L-homoserine lactone; cis-11-Methyl-2-dodecenoic acid; 2-Heptyl-4(1H)-quinolone; N-(4-Coumaroyl)-L-homoserine lactone; (4S)-4-Hydroxy-5-phosphooxypentane-2,3-dione; N-(3-Hydroxybutanoyl)-L-homoserine lactone; N-Hexanoyl-L-homoserine lactone; N-(3-Oxohexanoyl)-L-homoserine lactone; N-Octanoyl-L-homoserine lactone; N-3-Hydroxyoctanoyl-L-homoserine lactone; N-3-Oxo-dodecanoyl-L-homoserine lactone; cis-2-Dodecenoic acid; AIP-1; CSP; CSP; Blp; SHP2; SHP3; cCF10; iCF10; cAD1; iAD1; ComX pheromone; PhrA pentapeptide; PhrC pentapeptide; PhrE pentapeptide; PhrF pentapeptide; PhrG pentapeptide; PhrH pentapeptide; PhrK pentapeptide; NprX peptide; PapR peptide; AIP-2; AIP-3; AIP-4; AgrD peptide; AgrD1 peptide; GBAP; R-THMF

Related pathways:
Flagellar assembly
